Adenosylcobalamin biosynthesis in Clostridium tyrobutyricum DIVETGP

Class: Cofactor biosynthesis. Proteins placed by automatic annotation (unreviewed entries).

Sub-pathway: cob(II)yrinate a,c-diamide from sirohydrochlorin (anaerobic route)
Step 2 of 10: cobalt-factor II C(20)-methyltransferase (EC 2.1.1.151). Genes: CTDIVETGP_1613 (W6N4Q6)
  Co-precorrin-2 + S-adenosyl-L-methionine = Co-precorrin-3 + S-adenosyl-L-homocysteine + H(+) [RHEA:17997]
Step 6 of 10: cobalt-precorrin-5B (C(1))-methyltransferase (EC 2.1.1.195). Genes: cbiD (CTDIVETGP_1616, W6N5H4)
  Co-precorrin-5B + S-adenosyl-L-methionine = Co-precorrin-6A + S-adenosyl-L-homocysteine [RHEA:26285]
Step 10 of 10: cobyrinate a,c-diamide synthase (glutamine-hydrolyzing) (EC 6.3.5.11). Genes: cbiA (CTDIVETGP_1619, W6N821)
  cob(II)yrinate + 2 L-glutamine + 2 ATP + 2 H2O = cob(II)yrinate a,c diamide + 2 L-glutamate + 2 ADP + 2 phosphate + 2 H(+) [RHEA:26289]

Sub-pathway: adenosylcobalamin from cob(II)yrinate a,c-diamide
Step 5 of 7: adenosylcobinamide-phosphate guanylyltransferase (EC 2.7.7.62); adenosylcobinamide kinase (EC 2.7.1.156). Genes: CTDIVETGP_2981 (W6N8K2)
  adenosylcob(III)inamide phosphate + GTP + H(+) = adenosylcob(III)inamide-GDP + diphosphate [RHEA:22712]
  adenosylcob(III)inamide + GTP = adenosylcob(III)inamide phosphate + GDP + H(+) [RHEA:15765]
  adenosylcob(III)inamide + ATP = adenosylcob(III)inamide phosphate + ADP + H(+) [RHEA:15769]
Step 7 of 7: adenosylcobinamide-GDP ribazoletransferase (EC 2.7.8.26). Genes: cobS (CTDIVETGP_2982, W6NM71)
  alpha-ribazole 5'-phosphate + adenosylcob(III)inamide-GDP = adenosylcob(III)alamin 5'-phosphate + GMP + H(+) [RHEA:23560]
  alpha-ribazole + adenosylcob(III)inamide-GDP = adenosylcob(III)alamin + GMP + H(+) [RHEA:16049]

Not placed at a step:
Other members. Genes: cobQ (CTDIVETGP_1626, W6N5I3), cbiM (CTDIVETGP_1671, W6N5P1), CTDIVETGP_1615 (W6N5Y6), cobD (CTDIVETGP_1625, W6N5Z2), CTDIVETGP_1614 (W6N817), CTDIVETGP_1607 (W6NHG7), CTDIVETGP_1612 (W6NHH9), CTDIVETGP_1617 (W6NHI9)
